Chuk
Organism: Rattus norvegicus (translated from human by orthology)
Modification: phosphorylation
Evidence: text mining, prediction, high-throughput screens or automatic expansion of pathway diagrams; not curated as such by hand; the effect may be indirect

Proteins and sites reported downstream:
1. Aurka: Thr281 [REACH, Sparser; PMID 19891769]
2. Elavl1: Ser318 [REACH; PMID 27307117]
3. Irs1: Ser632 [REACH; PMID 27027448]; Ser635 [REACH; PMID 27027448]
4. Lrrk2: Ser909 [REACH, Sparser; PMID 22723946]
5. Mecp2: Ser424 [RLIMS-P; PMID 22848609]
6. Rela: Ser276 [NCI-PID, REACH; PMID 16135789, 16691505, 16888388]
7. Tp53: Ser20 [REACH; PMID 23343355]